# Cellular respiration > tricarboxylic acid cycle > 2-oxoglutarate dehydrogenase complex > E3 component

Organism: Ostreococcus lucimarinus
Source: MapMan bin assignment (Mercator4 X4, Ensembl Plants 39)

Genes assigned to this bin (1):
- OSTLU_26614 (hypothetical protein)

Identifier: 2.3.4.3
Parent bin: Cellular respiration > tricarboxylic acid cycle > 2-oxoglutarate dehydrogenase complex
